N-acetylneuraminate degradation in [Anoxybacillus] calidus

Class: Amino-sugar metabolism. Proteins placed by automatic annotation (unreviewed entries).

Sub-pathway: D-fructose 6-phosphate from N-acetylneuraminate
Step 5 of 5: glucosamine-6-phosphate deaminase (EC 3.5.99.6). Genes: nagB (HNQ85_000358, A0A7W0BU19)
  alpha-D-glucosamine 6-phosphate + H2O = beta-D-fructose 6-phosphate + NH4(+) [RHEA:12172]
